# RNA processing > organelle machinery > pre-RNA splicing > plastidial RNA splicing > group-II intron splicing RNA helicase (ISE2)

Organism: Zea mays
Source: MapMan bin assignment (MapMan store resource 537)

Genes assigned to this bin (1):
- LOC103627701 (DExH-box ATP-dependent RNA helicase DExH15 chloroplastic)

Identifier: 16.6.1.1.14
Parent bin: RNA processing > organelle machinery > pre-RNA splicing > plastidial RNA splicing
